UMP biosynthesis via salvage pathway in Brevibacillus gelatini

Class: Pyrimidine metabolism. Proteins placed by automatic annotation (unreviewed entries).

Sub-pathway: UMP from uracil
Step 1 of 1: uracil phosphoribosyltransferase (EC 2.4.2.9). Genes: upp (EDM57_00645, A0A3M8BDV8)
  UMP + diphosphate = 5-phospho-alpha-D-ribose 1-diphosphate + uracil [RHEA:13017]

Sub-pathway: UMP from uridine
Step 1 of 1: uridine/cytidine kinase (EC 2.7.1.48). Genes: udk (EDM57_17525, A0A3M8ATH6)
  uridine + ATP = UMP + ADP + H(+) [RHEA:16825]
  cytidine + ATP = CMP + ADP + H(+) [RHEA:24674]
